MapMan bin: Cell wall organisation > pectin > xylogalacturonan > biosynthesis > xylogalacturonan xylosyltransferase
Species: Setaria viridis
Database: MapMan bin assignment (PLAZA 5.0)
Identifier: 21.3.4.1.1
Parent bin: Cell wall organisation > pectin > xylogalacturonan > biosynthesis

Genes assigned to this bin (2):
- LOC117843055 (probable glycosyltransferase At5g03795)
- LOC117855725 (probable glycosyltransferase At5g20260)
